Path2Models BMID000000140482: Valine, leucine and isoleucine degradation
Organism: Rickettsia slovaca (strain 13-B)
13 reactions and 13 genes.
The model assigns no subsystems; reactions are grouped by the KEGG pathway of their KEGG reaction, so a group may be only a fragment of its pathway. Arrows are two-way because the pipeline did not curate directions.

- acetoacetate + succinyl-CoA(5-) <-> acetoacetyl-CoA(4-) + succinate(2-) in the intracellular. succinyl-CoA:acetoacetate CoA-transferase (EC 2.8.3.5), encoded by RSL_RS04655 or RSL_RS04660. KEGG R00410.
- CoA + acetoacetyl-CoA(4-) <-> 2 acetyl-CoA(4-) in the intracellular. Acetyl-CoA:acetyl-CoA C-acetyltransferase (EC 2.3.1.16, 2.3.1.9), encoded by RSL_RS05825. KEGG R00238.
- H(+) + (S)-methylmalonyl-CoA(5-) + ADP + phosphate <-> ATP + bicarbonate + propionyl-CoA(4-) in the intracellular. Propanoyl-CoA:carbon-dioxide ligase (ADP-forming) (EC 6.4.1.3), encoded by RSL_RS04925 or RSL_RS04930. KEGG R01859.
- H2O + L-isoleucine zwitterion + dioxygen <-> NH4(+) + hydrogen peroxide + (S)-3-methyl-2-oxovalerate in the intracellular. L-Isoleucine:oxygen oxidoreductase (deaminating) (EC 1.4.3.2), encoded by RSL_RS03055. KEGG R02197.
- 2-oxoglutarate + L-isoleucine zwitterion <-> (S)-3-methyl-2-oxovalerate + L-glutamate in the intracellular. L-Isoleucine:2-oxoglutarate aminotransferase (EC 2.6.1.42, 2.6.1.67), encoded by RSL_RS03055 or MetaCyc_GJCO_594_MONOMER. KEGG R02199.
- 2 H(+) + (S)-3-methyl-2-oxovalerate + Thiamine diphosphate <-> CO(2) + 2-Methyl-1-hydroxybutyl-TPP in the intracellular. R07603 (EC 1.2.4.4), encoded by lpdA or lpdA. KEGG R07603.
- H(+) + [Dihydrolipoyllysine-residue (2-methylpropanoyl)transferase] S-(2-methylbutanoyl)dihydrolipoyllysine + Thiamine diphosphate <-> 2-Methyl-1-hydroxybutyl-TPP + Enzyme N6-(lipoyl)lysine in the intracellular. R07604 (EC 1.2.4.4), encoded by lpdA or lpdA. KEGG R07604.
- H(+) + NADH(2-) + Enzyme N6-(lipoyl)lysine <-> dihydrolipoylprotein + NAD(+) in the intracellular. enzyme N6-(dihydrolipoyl)lysine:NAD+ oxidoreductase (EC 1.8.1.4), encoded by lpdA or lpdA or odhB or RSL_RS01215 or pdhA or RSL_RS01820 or RSL_RS03580. KEGG R07618.
- dihydrolipoylprotein + 2-methylbutanoyl-CoA <-> CoA + [Dihydrolipoyllysine-residue (2-methylpropanoyl)transferase] S-(2-methylbutanoyl)dihydrolipoyllysine in the intracellular. (S)-2-methylbutanoyl-CoA:enzyme N6-(dihydrolipoyl)lysine S-(2-methylbutanoyl)transferase (EC 2.3.1.168), encoded by lpdA or lpdA. KEGG R03174.
- H(+) + NADH(2-) + NH4(+) + 4-methyl-2-oxopentanoate <-> L-leucine zwitterion + H2O + NAD(+) in the intracellular. L-leucine:NAD+ oxidoreductase (deaminating) (EC 1.4.1.9), encoded by RSL_RS03055. KEGG R01088.
- 4-methyl-2-oxopentanoate + L-glutamate <-> L-leucine zwitterion + 2-oxoglutarate in the intracellular. L-Leucine:2-oxoglutarate aminotransferase (EC 2.6.1.42, 2.6.1.6, 2.6.1.67), encoded by RSL_RS03055 or MetaCyc_GJCO_594_MONOMER. KEGG R01090.
- 3-methyl-2-oxobutanoate + L-glutamate <-> L-valine zwitterion + 2-oxoglutarate in the intracellular. L-Valine:2-oxoglutarate aminotransferase (EC 2.6.1.42, 2.6.1.6), encoded by RSL_RS03055 or MetaCyc_GJCO_594_MONOMER. KEGG R01214.
- H(+) + NADH(2-) + NH4(+) + 3-methyl-2-oxobutanoate <-> L-valine zwitterion + H2O + NAD(+) in the intracellular. L-Valine:NAD+ oxidoreductase(deaminating) (EC 1.4.1.23, 1.4.1.9), encoded by RSL_RS03055. KEGG R01434.